Protein homeostasis > protein quality control > smallHsp holdase chaperone activities > class-C-I protein
Oryza brachyantha, MapMan bin assignment (PLAZA 5.0)

Identifier: 19.1.8.1
Parent bin: Protein homeostasis > protein quality control > smallHsp holdase chaperone activities

Genes assigned to this bin (3):
- LOC102716725 (16.9 kDa class I heat shock protein 1)
- LOC102717284 (16.9 kDa class I heat shock protein 3)
- OB03G21950
